Organism: Nicotiana attenuata

Inferred computationally, by protein orthology, from the curated rice pathway; names of forms and residue numbers follow that pathway's proteins.

Steps (the source gives no order):

1. Lipoxygenase
Reaction: LINA + O2 => 13-HPOD
Compartment: cytosol
Where:
  LINA = linoleic acid
  13-HPOD = 13(S)-HPODE

2. O2+linolenate->13-HPOT
Reaction: ALA + O2 => 13-HPOT
Compartment: cytosol
Catalyst: Linoleate 13S-lipoxygenase., linoleate 13S-lipoxygenase activity (EC 1.13.11.12)
Where:
  ALA = alpha-linolenic acid
  13-HPOT = (9Z,11E,13S,15Z)-13-hydroperoxyoctadeca-9,11,15-trienoic acid
  Linoleate 13S-lipoxygenase. = any of Lox3, LOC109219413

Members (2): LOC109219413, Lox3

Pathway: 13-LOX and 13-HPL pathway
Plant Reactome R-NAT-1119618; GO: lipoxygenase pathway (GO:0019372)

Part of: Secondary metabolism